AGORA2 Mesorhizobium loti MAFF303099: Lipopolysaccharide biosynthesis
Organism: Mesorhizobium loti MAFF303099
30 reactions and 15 genes.
Reactions are grouped by the subsystem they have in other AGORA2 strains.

1. 3-deoxy-D-manno-octulosonic-acid 8-phosphate synthease, reversible (KDOPSr), EC 2.5.1.55
   D-Arabinose 5-phosphate + H2O + Phosphoenolpyruvate <=> 3-Deoxy-D-manno-octulosonate 8-phosphate + phosphate  (cytoplasm)
   Genes: g.571.peg.2463

2. 3-Deoxy-D-manno-octulosonate synthase (KDOS), EC 4.1.2.23
   D-Arabinose + Pyruvate => 3-Deoxy-D-manno-2-octulosonate  (cytoplasm)

3. 3-deoxy-manno-octulosonate cytidylyltransferase (KDOCT2), EC 2.7.7.38
   CTP + 3-Deoxy-D-manno-2-octulosonate => CMP-3-deoxy-D-manno-octulosonate + Diphosphate  (cytoplasm)
   Genes: g.571.peg.3779 or g.571.peg.4373

4. 3-deoxy-D-manno-octulosonic acid transferase (CDOSKT), EC 2.4.99.13
   CMP-3-deoxy-D-manno-octulosonate + KDO-lipid IV(A) <=> CMP + H+ + KDO(2)-lipid IV(A)  (cytoplasm)
   Genes: g.571.peg.6463

5. Endotoxin Synthesis (lauroyl transferase) (EDTXS1), EC 2.3.1.-
   Dodecanoyl-ACP (n-C12:0ACP) + KDO(2)-lipid IV(A) => acyl carrier protein + KDO(2)-lipid IV(A) with laurate  (cytoplasm)
   Genes: g.571.peg.7409

6. Endotoxin Synthesis (myristoyl transferase) (EDTXS2), EC 2.3.1.-
   KDO(2)-lipid IV(A) with laurate + Myristoyl-ACP (n-C14:0ACP) => acyl carrier protein + KDO(2)-lipid (A)  (cytoplasm)

7. heptosyltransferase I (LPS core synthesis) (HEPT1), EC 2.4.1.-
   ADP-L-glycero-D-manno-heptose + KDO(2)-lipid (A) => ADP + H+ + heptosyl-kdo2-lipidA  (cytoplasm)
   Genes: g.571.peg.1532

8. heptosyltransferase II (LPS core synthesis) (HEPT2), EC 2.4.1.-
   ADP-L-glycero-D-manno-heptose + heptosyl-kdo2-lipidA => ADP + H+ + heptosyl-heptosyl-kdo2-lipidA  (cytoplasm)
   Genes: g.571.peg.1643

9. LPS heptose kinase I (LPS core synthesis) (HEPK1), EC 2.7.1.166
   ATP + heptosyl-heptosyl-kdo2-lipidA => ADP + H+ + phospho-heptosyl-heptosyl-kdo2-lipidA  (cytoplasm)

10. heptosyltransferase III (LPS core synthesis) (HEPT3), EC 2.4.1.-
   ADP-L-glycero-D-manno-heptose + phospho-heptosyl-heptosyl-kdo2-lipidA => ADP + H+ + heptosyl-phospho-heptosyl-heptosyl-kdo2-lipidA  (cytoplasm)

11. LPS heptose kinase II (LPS core synthesis) (HEPK2), EC 2.7.1.167
   ATP + heptosyl-phospho-heptosyl-heptosyl-kdo2-lipidA => ADP + H+ + phospho-heptosyl-phospho-heptosyl-heptosyl-kdo2-lipidA  (cytoplasm)

12. 3-deoxy-D-manno-octulosonic acid transferase III (LPS core biosynthesis) (MOAT3C), EC 2.4.99.12
   CMP-3-deoxy-D-manno-octulosonate + phospho-heptosyl-phospho-heptosyl-heptosyl-kdo2-lipidA => CMP + H+ + kdo-phospho-heptosyl-phospho-heptosyl-heptosyl-kdo2-lipidA  (cytoplasm)

13. rhamnosyltransferase I (LPS core biosynthesis) (RHAT1), EC 2.4.1.-
   dTDP-L-rhamnose + kdo-phospho-heptosyl-phospho-heptosyl-heptosyl-kdo2-lipidA => dTDP + H+ + inner core oligosaccharide lipid A (E coli)  (cytoplasm)

14. glucosyltransferase I (LPS core synthesis) (GLCTR1), EC 2.4.1.-
   inner core oligosaccharide lipid A (E coli) + UDPglucose => glucosyl-inner core oligosaccharide lipid A + H+ + UDP  (cytoplasm)

15. galactosyltransferase I (LPS core synthesis) (GALT1), EC 2.4.1.-
   glucosyl-inner core oligosaccharide lipid A + UDPglucose => galactosyl-glucosyl-inner core oligosaccharide lipid A + H+ + UDP  (cytoplasm)

16. glucosyltransferase II (LPS core synthesis) (GLCTR2), EC 2.4.1.-
   galactosyl-glucosyl-inner core oligosaccharide lipid A + UDPglucose => glucosyl-galactosyl-glucosyl-inner core oligosaccharide lipid A + H+ + UDP  (cytoplasm)

17. glucosyltransferase III (LPS core synthesis) (GLCTR3), EC 2.4.1.-
   glucosyl-galactosyl-glucosyl-inner core oligosaccharide lipid A + UDPglucose => glucosyl-glucosyl-galactosyl-glucosyl-inner core oligosaccharide lipid A + H+ + UDP  (cytoplasm)

18. heptosyltransferase IV (LPS core synthesis) (HEPT4), EC 2.4.1.56
   ADP-L-glycero-D-manno-heptose + glucosyl-glucosyl-galactosyl-glucosyl-inner core oligosaccharide lipid A => ADP + core oligosaccharide lipid A + H+  (cytoplasm)

19. 3-deoxy-D-manno-octulosonic acid transferase (MOAT), EC 2.4.99.12
   CMP-3-deoxy-D-manno-octulosonate + 2,3,23-Tetrakis(beta-hydroxymyristoyl)-D-glucosaminyl-1,6-beta-D-glucosamine 1,4-bisphosphate => CMP + H+ + KDO-lipid IV(A)  (cytoplasm)
   Genes: g.571.peg.6463

20. sedoheptulose 7-phosphate isomerase (reversible) (S7PIr), EC 5.3.1.-
   Sedoheptulose 7-phosphate <=> D-Glycero-D-manno-heptose 7-phosphate  (cytoplasm)

21. D-glycero-D-manno-heptose 7-phosphate kinase (GMHEPK), EC 2.7.1.167, 2.7.7.70
   ATP + D-Glycero-D-manno-heptose 7-phosphate => ADP + D-Glycero-D-manno-heptose 1,7-bisphosphate + H+  (cytoplasm)

22. D-glycero-D-manno-heptose 1,7-bisphosphate phosphatase (GMHEPPA), EC 3.1.3.82, 3.1.3.83
   D-Glycero-D-manno-heptose 1,7-bisphosphate + H2O => D-Glycero-D-manno-heptose 1-phosphate + phosphate  (cytoplasm)
   Genes: g.571.peg.1578

23. D-glycero-D-manno-hepose 1-phosphate adenyltransferase (GMHEPAT), EC 2.7.1.167, 2.7.7.70
   ATP + D-Glycero-D-manno-heptose 1-phosphate + H+ => ADP-D-glycero-D-manno-heptose + Diphosphate  (cytoplasm)

24. ADP-D-glycero-D-manno-heptose epimerase (AGMHE), EC 5.1.3.20
   ADP-D-glycero-D-manno-heptose => ADP-L-glycero-D-manno-heptose  (cytoplasm)
   Genes: g.571.peg.1372

25. dTDP-4-dehydrorhamnose reductase, reversible (TDPDRRr), EC 1.1.1.133
   dTDP-4-dehydro-6-deoxy-L-mannose(2-) + H+ + NADPH <=> dTDP-L-rhamnose + NADP+  (cytoplasm)
   Genes: g.571.peg.5620 or g.571.peg.5620

26. UDP-3-O-acetylglucosamine deacetylase (UHGADA), EC 3.5.1.108
   H2O + UDP-3-O-(3-hydroxytetradecanoyl)-N-acetylglucosamine => Acetate + UDP-3-O-(3-hydroxytetradecanoyl)-D-glucosamine  (cytoplasm)
   Genes: g.571.peg.309

27. UDP-3-O-(3-hydroxymyristoyl)glucosamine acyltransferase (U23GAAT), EC 2.3.1.191
   (R)-3-Hydroxytetradecanoyl-[acyl-carrier protein] + UDP-3-O-(3-hydroxytetradecanoyl)-D-glucosamine => acyl carrier protein + H+ + UDP-2,3-bis(3-hydroxytetradecanoyl)glucosamine  (cytoplasm)
   Genes: g.571.peg.4577

28. Lipid A disaccaride synthase (LPADSS), EC 2.4.1.182
   2,3-Bis(3-hydroxytetradecanoyl)-beta-D-glucosaminyl 1-phosphate + UDP-2,3-bis(3-hydroxytetradecanoyl)glucosamine => H+ + Lipid A Disaccharide + UDP  (cytoplasm)
   Genes: g.571.peg.7200 or g.571.peg.4431

29. Tetraacyldisaccharide 4kinase (TDSK), EC 2.7.1.130
   ATP + Lipid A Disaccharide => ADP + H+ + 2,3,23-Tetrakis(beta-hydroxymyristoyl)-D-glucosaminyl-1,6-beta-D-glucosamine 1,4-bisphosphate  (cytoplasm)
   Genes: g.571.peg.6252

30. UDP-sugar hydrolase (USHD), EC 3.6.1.45
   H2O + UDP-2,3-bis(3-hydroxytetradecanoyl)glucosamine => 2 H+ + 2,3-Bis(3-hydroxytetradecanoyl)-beta-D-glucosaminyl 1-phosphate + UMP  (cytoplasm)

Genes: g.571.peg.1372, g.571.peg.6463, g.571.peg.7409, g.571.peg.1578, g.571.peg.1532, g.571.peg.1643, g.571.peg.3779, g.571.peg.4373, g.571.peg.2463, g.571.peg.7200, g.571.peg.4431, g.571.peg.5620, g.571.peg.6252, g.571.peg.4577, g.571.peg.309